Organism: Mus musculus (translated from human by orthology)
Evidence: text mining, prediction, high-throughput screens or automatic expansion of pathway diagrams; not curated as such by hand

Text-mined or predicted regulation:
- E2f4 (Transcription factor E2F4) regulates transcription of [this gene product] [ENCODE-proximal, HTRIdb, ReMap, DoRothEA confidence D; PMID 17531812]
- Transcription factors without a cited paper, each regulates transcription of [this gene product]: E2f1, Nfya, Srebf1, Stat5b, Tgif2, Zfx [ReMap, DoRothEA confidence D]; Rfx5 [ARACNe-GTEx, ReMap, DoRothEA confidence C]; Stat1 [PAZAR, DoRothEA confidence D]; Usf1 [ENCODE-proximal]

Target: Rhno1
Identifier: A0A0N4SWB2